3-deoxy-D-manno-octulosonate biosynthesis in Enterovirga rhinocerotis

Class: Carbohydrate biosynthesis. Proteins placed by automatic annotation (unreviewed entries).

Sub-pathway: 3-deoxy-D-manno-octulosonate from D-ribulose 5-phosphate
Step 2 of 3: 3-deoxy-8-phosphooctulonate synthase (EC 2.5.1.55). Genes: kdsA (EV668_2076, A0A4R7CD83)
  D-arabinose 5-phosphate + phosphoenolpyruvate + H2O = 3-deoxy-alpha-D-manno-2-octulosonate-8-phosphate + phosphate [RHEA:14053]
